L-tryptophan biosynthesis in Klebsiella pneumoniae subsp. ozaenae

Class: Amino-acid biosynthesis. Proteins placed by automatic annotation (unreviewed entries).

Sub-pathway: L-tryptophan from chorismate
Step 1 of 5: anthranilate synthase (EC 4.1.3.27). Genes: trpE (NCTC5050_02035, A0A377ZF40)
  chorismate + L-glutamine = anthranilate + pyruvate + L-glutamate + H(+) [RHEA:21732]
Step 3 of 5: phosphoribosylanthranilate isomerase (EC 5.3.1.24). Genes: trpC_2 (NCTC5050_02029, A0A377ZEZ8), trpC_1 (NCTC5050_02028, A0A377ZGA6)
  N-(5-phospho-beta-D-ribosyl)anthranilate = 1-(2-carboxyphenylamino)-1-deoxy-D-ribulose 5-phosphate [RHEA:21540]
Step 4 of 5: indole-3-glycerol-phosphate synthase (EC 4.1.1.48). Genes: trpC_4 (NCTC5050_02031, A0A377ZFD1), trpC_3 (NCTC5050_02030, A0A377ZGG3)
  1-(2-carboxyphenylamino)-1-deoxy-D-ribulose 5-phosphate + H(+) = (1S,2R)-1-C-(indol-3-yl)glycerol 3-phosphate + CO2 + H2O [RHEA:23476]
Step 5 of 5: tryptophan synthase (EC 4.2.1.20). Genes: trpA_1 (NCTC5050_02023, A0A377ZFC1), trpA_2 (NCTC5050_02024, A0A377ZFL2)
  (1S,2R)-1-C-(indol-3-yl)glycerol 3-phosphate + L-serine = D-glyceraldehyde 3-phosphate + L-tryptophan + H2O [RHEA:10532]
